Hallmark of cancer: sustaining proliferative signaling
Organism: Sus scrofa. WikiPathways WP5475.
This pathway was inferred from Homo sapiens pathway WP5475.gpml (WP5475_r20261122115409) with a 95.0% conversion rate.
Classified as: cancer pathway; signaling pathway

The proliferative signalling is one of the hallmarks of cancer.

Interactions:
- FZD6 inhibits GSK3B:Phosphate:APC:CSNK1A1:AXIN2 complex
- GSK3B:Phosphate:APC:CSNK1A1:AXIN2 complex stimulates CTNNB1 [nucleus]
- GSK3B:Phosphate:APC:CSNK1A1:AXIN2 complex inhibits JUP:CTNNB1 complex
- CTNNB1 [nucleus] leads to Proteosomal Degradation
- CTNNB1 [nucleus] binds BCL9:PYGO1 complex
- BCL9:PYGO1 complex stimulates TCF3:LEF1 complex
- TCF3:LEF1 complex leads to SALL4 [nucleus]
- TCF3:LEF1 complex leads to CCND1 [nucleus]
- TCF3:LEF1 complex leads to MYC [nucleus]
- TCF3:LEF1 complex leads to PPARD [nucleus]
- SALL4 [nucleus] stimulates JUP:CTNNB1 complex
- (FGFR2, KDR, INSR, FGFR3, IGF1R, KIT, FGFR1, EPHA2, EGFR, CSF1R, FGFR4, FLT1, FLT4, NGFR, MET, PDGFRA, PDGFRB, TEK, FLT3, NTRK1, NTRK2) leads to (PIK3CA, PIK3CB, PIK3CD, PIK3CG)
- (FGFR2, KDR, INSR, FGFR3, IGF1R, KIT, FGFR1, EPHA2, EGFR, CSF1R, FGFR4, FLT1, FLT4, NGFR, MET, PDGFRA, PDGFRB, TEK, FLT3, NTRK1, NTRK2) leads to HRAS
- (FGFR2, KDR, INSR, FGFR3, IGF1R, KIT, FGFR1, EPHA2, EGFR, CSF1R, FGFR4, FLT1, FLT4, NGFR, MET, PDGFRA, PDGFRB, TEK, FLT3, NTRK1, NTRK2) leads to STAT3:JAK2 complex
- HRAS leads to HRAS
- STAT3:JAK2 complex leads to (AKT2, AKT3, AKT1)
- (AKT2, AKT3, AKT1) leads to AKT1S1:TELO2:TTI1:MLST8:DEPTOR:MTOR:RPTOR complex
- (AKT2, AKT3, AKT1) leads to GSK3B:Phosphate:APC:CSNK1A1:AXIN2 complex
- (AKT2, AKT3, AKT1) leads to MDM2 [nucleus] (PMID 26358421)
- (AKT2, AKT3, AKT1) inhibits FOXO1
- (AKT2, AKT3, AKT1) inhibits (TSC1, TSC2)
- (AKT2, AKT3, AKT1) leads to CHUK:IKBKB {P}:IKBKG complex (PMID 26078352)
- MDM2 [nucleus] leads to MDM2 [nucleus]
- MDM2 [nucleus] inhibits CDKN1A [nucleus] (PMID 26358421)
- MDM2 [nucleus] leads to (AKT2, AKT3, AKT1) (PMID 26358421)
- MDM2 [nucleus] inhibits TP53 [nucleus]
- TP53 [nucleus] leads to MDM2 [nucleus] (PMID 27282309)
- (TSC1, TSC2) leads to RHEB
- RHEB leads to AKT1S1:TELO2:TTI1:MLST8:DEPTOR:MTOR:RPTOR complex
- ULK2 inhibits AKT1S1:TELO2:TTI1:MLST8:DEPTOR:MTOR:RPTOR complex
- AML1:RUNX1T1 complex stimulates JUP:CTNNB1 complex
- RARA:PML complex stimulates JUP:CTNNB1 complex
- ZBTB16:RARA complex stimulates JUP:CTNNB1 complex
- PTK2:SRC complex leads to (PIK3CA, PIK3CB, PIK3CD, PIK3CG) (PMID 32882916)
- PTK2:SRC complex leads to HRAS (PMID 32882916)
- GTP:HRAS complex leads to RAF1 (PMID 23395095)
- RAF1 leads to (MAP2K1, MAP2K2) (PMID 23395095)
- (MAP2K1, MAP2K2) leads to (MAPK3, MAPK1) (PMID 23395095, 32882916)
- IL11 leads to IL6
- IL6 binds IL6R
- IL6R is converted to STAT3:JAK2 complex
- RELA:NFKBIA:REL:NFKB1:NFKBIE complex modifies RELA:NFKBIA {P}:REL:NFKB1:NFKBIE {P} complex (stimulated by CHUK:IKBKB {P}:IKBKG complex)
- RELA:NFKBIA {P}:REL:NFKB1:NFKBIE {P} complex is converted to RELA:REL:NFKB1 complex
- RETN leads to (PIK3CA, PIK3CB, PIK3CD, PIK3CG)
- RETN leads to (RAF1, BRAF)
- RETN leads to CHUK:IKBKB {P}:IKBKG complex
- GDP is converted to GTP (requires (SOS2, SOS1); PMID 25323927, 17540168, 17112607, 29610148)
- KRAS stimulates RAF1 (PMID 25907612, 15664191)
- KRAS stimulates BRAF (stimulated by KSR1; PMID 25907612, 15664191, 29433126)
- BRAF stimulates (MAP2K2, MAP2K1) (PMID 17112607, 18668205, 25907612)
- (MAP2K2, MAP2K1) stimulates MAPK3 (PMID 17112607, 18668205, 25907612)
- MAPK3 stimulates MAPK3 [nucleus] (PMID 17112607, 18668205)
- MAPK3 inhibits BRAF (PMID 15664191, 19933846)
- MAPK3 inhibits GAREM2
- MAPK3 [nucleus] stimulates (ELK1, FOS, MYC, c-JUN) (PMID 17112607, 18668205)
- GAREM2 stimulates (SOS2, SOS1) (PMID 17112607, 25323927)
- PIP3 leads to PIP2 (inhibited by PTEN)
- PIP3 leads to (AKT2, AKT3, AKT1)
- PIP2 leads to PIP3 (catalysed by (PIK3CA, PIK3CB, PIK3CD, PIK3CG))

Also drawn, without a connecting line: SHC1; GRB2; SOS1

Genes and proteins (98): IL11, TP53, RETN, RAF1, HRAS, GRB2, TSC1, SHC1, ULK2, FOXO1, MAPK3, PTK2, RHEB, MAP2K1, TSC2, SRC, PTEN, SOS1, PIK3CA, PIK3CB, PIK3CD, PIK3CG, MAPK1, MAP2K2, AKT1S1, TELO2, TTI1, MLST8, DEPTOR, MTOR, RPTOR, MDM2, CDKN1A, FGFR2, KDR, INSR, FGFR3, IGF1R, KIT, FGFR1, EPHA2, EGFR, CSF1R, FGFR4, FLT1, FLT4, NGFR, MET, PDGFRA, PDGFRB, TEK, FLT3, NTRK1, NTRK2, IL6, AKT2, STAT3, AKT3, AKT1, IL6R, JAK2, RELA, NFKBIA, REL, NFKB1, NFKBIE, CHUK, IKBKB, IKBKG, JUP, MYC, TCF3, LEF1, PPARD, GSK3B, FZD6, WNT1, RARA, ZBTB16, CCND1, BCL9, RUNX1T1, PML, CTNNB1, LRP6, APC, CSNK1A1, LRP5, AXIN2, SALL4, PYGO1, KSR1, ELK1, FOS, KRAS, SOS2, BRAF, GAREM2

Metabolites: PIP3 (CHEBI:16618), GDP (CHEBI:17552), PIP2 (CHEBI:18348), GTP (CHEBI:37565), Phosphate (HMDB0001429), GTP (CHEBI:15996)

Diagram labels: PI3K; Activation of Wnt Pathway; Transcription
Notes on components:
- TCF3: TCF Not Specified
- LEF1: LEF Not Specified
- FZD6: Frizzled Not Specified
- WNT1: Wnt Not Specified
- PYGO1: PYGO Not Specified
- KRAS: RAS protein has three isoforms ( K,N and H RAS). the isoforms differ in ability of activating RAF protein, the isoform which is responsable the most of activating of Raf protein is Kras> also, HRAS has the ability of activating the RAF proteins but less efficiently than KRAS. (PMID: 9727023)
- MAPK3: Also known as ERK
Literature for components:
- ULK2: PMID 31283845
- RPTOR: PMID 27507853
- KSR1: PMID 29433126
- KRAS: PMID 17540175, 21924373, 3283542, 22589270, 9727023, 11278702, 3283656, 10468914, 12866375, 26878173, 10951588, 16785999, 25323927
- MAP2K1: PMID 15781663
- SOS2: PMID 17112607
- MAPK3: PMID 19933846, 15781663
- SHC1: PMID 15982921
- BRAF: PMID 25907612, 19933846, 14602780, 12670889, 15781663, 28323937
- SOS1: PMID 17112607
- GAREM2: PMID 15982921
References:
- Cox AD et al. (2014) Drugging the undruggable RAS: Mission possible? Nat Rev Drug Discov. PMID 25323927
- Esapa CT et al. (1999) Prevalence of Ras mutations in thyroid neoplasia. Clin Endocrinol (Oxf). PMID 10468914
- Gupta S et al. (2007) Binding of ras to phosphoinositide 3-kinase p110alpha is required for ras-driven tumorigenesis in mice. Cell. PMID 17540175
- Carbone M et al. (2019) Mesothelioma: Scientific clues for prevention, diagnosis, and therapy. CA Cancer J Clin. PMID 31283845
- Dougherty MK et al. (2005) Regulation of Raf-1 by direct feedback phosphorylation. Mol Cell. PMID 15664191
- Mossman BT et al. (2013) New insights into understanding the mechanisms, pathogenesis, and management of malignant mesotheliomas. Am J Pathol. PMID 23395095
- Ikawa S et al. (1988) B-raf, a new member of the raf family, is activated by DNA rearrangement. Mol Cell Biol. PMID 3043188
- Rapp UR et al. (1983) Structure and biological activity of v-raf, a unique oncogene transduced by a retrovirus. Proc Natl Acad Sci U S A. PMID 6308607
- Saavedra HI et al. (2000) The RAS oncogene induces genomic instability in thyroid PCCL3 cells via the MAPK pathway. Oncogene. PMID 10951588
- Benedetti S et al. (2015) Reactive oxygen species a double-edged sword for mesothelioma. Oncotarget. PMID 26078352
- Bos JL et al. (2007) GEFs and GAPs: critical elements in the control of small G proteins. Cell. PMID 17540168
- Vitagliano D et al. (2006) Thyroid targeting of the N-ras(Gln61Lys) oncogene in transgenic mice results in follicular tumors that progress to poorly differentiated carcinomas. Oncogene. PMID 16785999
- Prior IA et al. (2012) A comprehensive survey of Ras mutations in cancer. Cancer Res. PMID 22589270
- Mitsutake N et al. (2005) Conditional BRAFV600E expression induces DNA synthesis, apoptosis, dedifferentiation, and chromosomal instability in thyroid PCCL3 cells. Cancer Res. PMID 15781663
- Huleihel M et al. (1986) Characterization of murine A-raf, a new oncogene related to the v-raf oncogene. Mol Cell Biol. PMID 3491291
- Kimura ET et al. (2003) High prevalence of BRAF mutations in thyroid cancer: genetic evidence for constitutive activation of the RET/PTC-RAS-BRAF signaling pathway in papillary thyroid carcinoma. Cancer Res. PMID 12670889
- Cakiroglu E et al. (2020) Genomics and Functional Genomics of Malignant Pleural Mesothelioma. Int J Mol Sci. PMID 32882916
- Zhu Z et al. (2003) Molecular profile and clinical-pathologic features of the follicular variant of papillary thyroid carcinoma. An unusually high prevalence of ras mutations. Am J Clin Pathol. PMID 12866375
- Ritt DA et al. (2010) Impact of feedback phosphorylation and Raf heterodimerization on normal and mutant B-Raf signaling. Mol Cell Biol. PMID 19933846
- Urso L et al. (2016) Critical review about MDM2 in cancer: Possible role in malignant mesothelioma and implications for treatment. Crit Rev Oncol Hematol. PMID 26358421
- Bos JL (1988) The ras gene family and human carcinogenesis. Mutat Res. PMID 3283542
- Arighi E et al. (2005) RET tyrosine kinase signaling in development and cancer. Cytokine Growth Factor Rev. PMID 15982921
- Lavoie H et al. (2018) MEK drives BRAF activation through allosteric control of KSR proteins. Nature. PMID 29433126
- Hylebos M et al. (2016) The Genetic Landscape of Malignant Pleural Mesothelioma: Results from Massively Parallel Sequencing. J Thorac Oncol. PMID 27282309
- Nikiforova MN et al. (2003) BRAF mutations in thyroid tumors are restricted to papillary carcinomas and anaplastic or poorly differentiated carcinomas arising from papillary carcinomas. J Clin Endocrinol Metab. PMID 14602780
- Walsh AB et al. (2001) Differential activation of the Rac pathway by Ha-Ras and K-Ras. J Biol Chem. PMID 11278702
- Bandaru P et al. (2019) The Interdependent Activation of Son-of-Sevenless and Ras. Cold Spring Harb Perspect Med. PMID 29610148
- Yan J et al. (1998) Ras isoforms vary in their ability to activate Raf-1 and phosphoinositide 3-kinase. J Biol Chem. PMID 9727023
- Marie-Claude Jaurand et al. (2015) Biomolecular Pathways and Malignant Pleural Mesothelioma Malignant Pleural Mesothelioma: Present Status and Future Directions. DOI 10.2174/9781681081946116010017
- Prior IA et al. (2012) Ras trafficking, localization and compartmentalized signalling. Semin Cell Dev Biol. PMID 21924373
- Krishna M et al. (2008) The complexity of mitogen-activated protein kinases (MAPKs) made simple. Cell Mol Life Sci. PMID 18668205
- Landa I et al. (2016) Genomic and transcriptomic hallmarks of poorly differentiated and anaplastic thyroid cancers. J Clin Invest. PMID 26878173
- Shaul YD et al. (2007) The MEK/ERK cascade: from signaling specificity to diverse functions. Biochim Biophys Acta. PMID 17112607
- Melo M et al. (2017) TERT, BRAF, and NRAS in Primary Thyroid Cancer and Metastatic Disease. J Clin Endocrinol Metab. PMID 28323937
- Lavoie H et al. (2015) Regulation of RAF protein kinases in ERK signalling. Nat Rev Mol Cell Biol. PMID 25907612
- Suárez HG et al. (1988) Detection of activated ras oncogenes in human thyroid carcinomas. Oncogene. PMID 3283656
- Kato S et al. (2016) Genomic Landscape of Malignant Mesotheliomas. Mol Cancer Ther. PMID 27507853